L-tyrosine biosynthesis in Blastomyces parvus

Class: Amino-acid biosynthesis. Proteins placed by automatic annotation (unreviewed entries).

Sub-pathway: (4-hydroxyphenyl)pyruvate from prephenate (NADP(+) route)
Step 1 of 1: prephenate dehydrogenase (NADP(+)) (EC 1.3.1.13). Genes: GX51_02799 (A0A2B7X9T3)
  prephenate + NADP(+) = 3-(4-hydroxyphenyl)pyruvate + CO2 + NADPH [RHEA:21640]
